One subsystem of EMBL GEMs Halomonas muralis DSM 14789, a genome-scale metabolic model of Halomonas muralis DSM 14789: 5 reactions and 2 genes.
The model file names no subsystems; reactions are grouped by the subsystem or pathway that their identifiers have in BiGG, VMH, KEGG or MetaCyc, so a group may be only a fragment of its pathway.

1. 3-hydroxyacyl-CoA dehydratase (3-hydroxyisobutyryl-CoA) (mitochondria), EC 4.2.1.17
   H2O + 2-Methylprop-2-enoyl-CoA => (S)-3-Hydroxyisobutyryl-CoA  (cytosol)

2. 2 Methylprop 2 enoyl CoA  2 Methylbut 2 enoyl CoA, EC 4.2.1.17
   H2O + Trans-2-Methylbut-2-enoyl-CoA <=> (S)-3-Hydroxy-2-methylbutyryl-CoA  (cytosol)
   Genes: WP_089725075.1

3. 3 hydroxyacyl CoA dehydrogenase  2 Methylacetoacetyl CoA, EC 1.1.1.35
   Nicotinamide adenine dinucleotide + (S)-3-Hydroxy-2-methylbutyryl-CoA <=> H+ + Nicotinamide adenine dinucleotide - reduced + 2-Methyl-3-acetoacetyl-CoA  (cytosol)

4. 2-Methylacetyl-CoA thiolase, EC 2.3.1.9
   Coenzyme A + 2-Methyl-3-acetoacetyl-CoA => Acetyl-CoA + Propanoyl-CoA  (cytosol)
   Genes: WP_089729426.1

5. 2-oxoisovalerate dehydrogenase (acylating; 3-methyl-2-oxopentanoate), EC 1.2.1.25
   (S)-3-Methyl-2-oxopentanoate + Coenzyme A + Nicotinamide adenine dinucleotide => CO2 + Nicotinamide adenine dinucleotide - reduced + 2-Methylbutanoyl-CoA  (cytosol)

Genes: WP_089725075.1, WP_089729426.1

Subsystem: Valine, leucine and isoleucine degradation